Pathway: Acarbose and validamycin biosynthesis - Pediococcus acidilactici
KEGG pathway paci00525
Organism: Pediococcus acidilactici (Prokaryotes > Bacteria > Bacilli > Pediococcus)
Derived from the reference map by orthology, which does not show that the pathway is active here.
Class: Metabolism > Biosynthesis of other secondary metabolites

Reactions:
  D-Glucose 1-phosphate => dTDP-glucose. dTTP + D-Glucose 1-phosphate <=> Diphosphate + dTDP-glucose (R02328, EC 2.7.7.24). Catalysed by glucose-1-phosphate thymidylyltransferase: A4V11_09675.
  dTDP-glucose => dTDP-4-oxo-6-deoxy-D-glucose. dTDP-glucose <=> dTDP-4-oxo-6-deoxy-D-glucose + H2O (R06513, EC 4.2.1.46). Catalysed by dTDP-glucose 4,6-dehydratase: A4V11_02465, A4V11_09685.
